Pyrimidine degradation in Myroides profundi D25

Genome GCF_000833025.1 (Bacteroidota); 7 of 7 orthologous groups present.

- SsuD, Pyrimidine monooxygenase RutA (COG2141; EC 1.14.99.46): MPR_RS03560 (WP_041889208.1, 331 aa), MPR_RS08325 (WP_041891425.1, 344 aa), MPR_RS09385 (WP_041891932.1, 321 aa)
- PncA, Ureidoacrylate amidohydrolase (COG1335; EC 3.5.1.110): MPR_RS04350 (WP_041889555.1, 213 aa), MPR_RS09040 (WP_041891788.1, 203 aa), MPR_RS17570 (WP_006259922.1, 211 aa)
- RidA, Enamine deaminase RidA (COG0251; EC 3.5.99.10): MPR_RS06930 (WP_016649569.1, 126 aa), MPR_RS09285 (WP_041891897.1, 133 aa), MPR_RS11720 (WP_016649073.1, 130 aa), MPR_RS18045 (WP_041895035.1, 381 aa)
- NfnB, Malonic semialdehyde reductase (COG0778; EC 1.1.1.298): MPR_RS05870 (WP_006259384.1, 211 aa), MPR_RS11360 (WP_041892691.1, 200 aa)
- YdfG, 3-hydroxy acid dehydrogenase (COG4221; 1.1.1.298;EC 1.1.1.381): MPR_RS01470 (WP_041888561.1, 238 aa), MPR_RS02160 (WP_041888754.1, 249 aa), MPR_RS08720 (WP_041891646.1, 231 aa)
- RutF, NADH-flavin reductase (COG1853; EC 1.5.1.42): MPR_RS16705 (WP_006262284.1, 290 aa)
- UraA, Xanthine/uracil permease (COG2233): MPR_RS05055 (WP_041889843.1, 439 aa)
